Protein lipoylation via endogenous pathway in Glossina morsitans morsitans

Class: Protein modification. Proteins placed by automatic annotation (unreviewed entries).

Sub-pathway: protein N(6)-(lipoyl)lysine from octanoyl-[acyl-carrier-protein]
Step 1 of 2: lipoyl(octanoyl) transferase (EC 2.3.1.181). Genes: GMOY006466 (A0A1B0FR83)
  octanoyl-[ACP] + L-lysyl-[protein] = N(6)-octanoyl-L-lysyl-[protein] + holo-[ACP] + H(+) [RHEA:17665]
Step 2 of 2: lipoyl synthase (EC 2.8.1.8). Genes: D3TM61, GMOY011361 (A0A1B0GDI6)
  [[Fe-S] cluster scaffold protein carrying a second [4Fe-4S](2+) cluster] + N(6)-octanoyl-L-lysyl-[protein] + 2 oxidized [2Fe-2S]-[ferredoxin] + 2 S-adenosyl-L-methionine + 4 H(+) = [[Fe-S] cluster scaffold protein] + N(6)-[(R)-dihydrolipoyl]-L-lysyl-[protein] + 4 Fe(3+) + 2 hydrogen sulfide + 2 5'-deoxyadenosine + 2 L-methionine + 2 reduced [2Fe-2S]-[ferredoxin] [RHEA:16585]

Not placed at a step:
Other members. Genes: GMOY000938 (A0A1B0FZ04)
